Pathway: Efferocytosis - Endozoicomonas montiporae
KEGG pathway emp04148
Organism: Endozoicomonas montiporae (Prokaryotes > Bacteria > other Gammaproteobacteria > Endozoicomonas)
The steps and any description are KEGG's general ones. This genome's genes are matched to them by orthology.
Class: Cellular Processes > Transport and catabolism

[Genes]
- ucrI (EZMO1_3671): ubiquinol-cytochrome c reductase, iron-sulfur subunit [K00411; EC 7.1.1.8]
